Organism: Halomonas korlensis. Proteins placed by automatic annotation (unreviewed entries).

Member: ribonucleoside-diphosphate reductase (EC 1.17.4.1). Genes: SAMN04487955_11432 (A0A1I7K2C2), SAMN04487955_11433 (A0A1I7K2D5)
  a 2'-deoxyribonucleoside 5'-diphosphate + [thioredoxin]-disulfide + H2O = a ribonucleoside 5'-diphosphate + [thioredoxin]-dithiol [RHEA:23252]

Pathway: DNA replication (genetic information processing) in Halomonas korlensis.
